Organism: Costertonia aggregata. Proteins placed by automatic annotation (unreviewed entries).

Member: tRNA (guanine(46)-N(7))-methyltransferase (EC 2.1.1.33). Genes: trmB (HYG79_10180, A0A7H9AQL8)
  guanosine(46) in tRNA + S-adenosyl-L-methionine = N(7)-methylguanosine(46) in tRNA + S-adenosyl-L-homocysteine [RHEA:42708]

Pathway: N(7)-methylguanine-tRNA biosynthesis (trna modification) in Costertonia aggregata.
